Roseitalea-porphyridii (paromita98/RECONSTRUCTION-OF-GENOME-SCALE-METABOLIC-MODEL): NAD de novo biosynthesis IV (anaerobic)
Organism: Roseitalea porphyridii
6 reactions and 2 genes.

1. ATP:nicotinamide-nucleotide adenylyltransferase, EC 2.7.7.18
   ATP + Nicotinamide ribonucleotide ⇌ PPi + NAD  (cytosol)
   KEGG R00137; MetaNetX MNXR95841

2. glycerone phosphate:iminosuccinate alkyltransferase (cyclizing), EC 2.5.1.72
   Iminoaspartate + Glycerone-phosphate → 2 H2O + Phosphate + Quinolinate  (cytosol)
   Genes: NZ_CP036532_1_1288971_1289849
   KEGG R04292; MetaNetX MNXR103400

3. Nicotinate-nucleotide:pyrophosphate phosphoribosyltransferase (carboxylating), EC 2.4.2.19
   H+ + PRPP + Quinolinate → PPi + CO2 + Nicotinate ribonucleotide  (cytosol)
   KEGG R03348; MetaNetX MNXR101980

4. ATP:nicotinamide-nucleotide adenylyltransferase, EC 2.7.7.18
   ATP + Nicotinate ribonucleotide ⇌ PPi + Deamido-NAD  (cytosol)
   KEGG R03005; MetaNetX MNXR101978

5. deamido-NAD+:ammonia ligase (AMP-forming), EC 6.3.5.1
   NH3 + ATP + Deamido-NAD → PPi + 2 H+ + NAD + AMP  (cytosol)
   Genes: NZ_CP036532_1_2198776_2197145
   KEGG R00189; MetaNetX MNXR101897

6. Deamido-NAD+:L-glutamine amido-ligase (AMP-forming), EC 6.3.5.1
   H2O + ATP + L-Glutamine + Deamido-NAD → PPi + 2 H+ + NAD + L-Glutamate + AMP  (cytosol)
   Genes: NZ_CP036532_1_2198776_2197145
   KEGG R00257; MetaNetX MNXR97678

Genes: NZ_CP036532_1_2198776_2197145, NZ_CP036532_1_1288971_1289849